Organism: Hypericibacter adhaerens. Proteins placed by automatic annotation (unreviewed entries).

Sub-pathway: protoheme from protoporphyrin-IX
Step 1 of 1: protoporphyrin ferrochelatase (EC 4.98.1.1); coproporphyrin ferrochelatase (EC 4.99.1.9). Genes: hemH (FRZ61_50460, A0A5J6N863)
  heme b + 2 H(+) = protoporphyrin IX + Fe(2+) [RHEA:22584]
  Fe-coproporphyrin III + 2 H(+) = coproporphyrin III + Fe(2+) [RHEA:49572]

Pathway: protoheme biosynthesis (porphyrin-containing compound metabolism) in Hypericibacter adhaerens.
